Organism: Rothia terrae. Proteins placed by automatic annotation (unreviewed entries).

Sub-pathway: succinyl-CoA from 2-oxoglutarate (dehydrogenase route)
Step 1 of 1: dihydrolipoyllysine-residue succinyltransferase (EC 2.3.1.61); oxoglutarate dehydrogenase (succinyl-transferring) (EC 1.2.4.2). Genes: IDM49_04505 (A0A7H2BFT3)
  N(6)-[(R)-dihydrolipoyl]-L-lysyl-[protein] + succinyl-CoA = N(6)-[(R)-S(8)-succinyldihydrolipoyl]-L-lysyl-[protein] + CoA [RHEA:15213]
  N(6)-[(R)-lipoyl]-L-lysyl-[protein] + 2-oxoglutarate + H(+) = N(6)-[(R)-S(8)-succinyldihydrolipoyl]-L-lysyl-[protein] + CO2 [RHEA:12188]

Sub-pathway: succinate from succinyl-CoA (ligase route)
Step 1 of 1: succinate--CoA ligase (ADP-forming) (EC 6.2.1.5); succinate--CoA ligase (GDP-forming) (EC 6.2.1.4). Genes: sucC (IDM49_02195, A0A7H2BEM3), sucD (IDM49_02200, A0A7H2BEM4)
  succinate + ATP + CoA = succinyl-CoA + ADP + phosphate [RHEA:17661]
  GTP + succinate + CoA = succinyl-CoA + GDP + phosphate [RHEA:22120]

Sub-pathway: fumarate from succinate (eukaryal route)
Step 1 of 1: succinate dehydrogenase (EC 1.3.5.1). Genes: IDM49_09185 (A0A7H2BCJ7)
  a quinone + succinate = fumarate + a quinol [RHEA:40523]

Sub-pathway: (S)-malate from fumarate
Step 1 of 1: fumarate hydratase (EC 4.2.1.2). Genes: fumC (IDM49_09030, A0A7H2BCH1)
  (S)-malate = fumarate + H2O [RHEA:12460]

Sub-pathway: oxaloacetate from (S)-malate (quinone route)
Step 1 of 1: malate dehydrogenase (quinone) (EC 1.1.5.4). Genes: mqo (IDM49_04820, A0A7H2BFZ1)
  (S)-malate + a quinone = a quinol + oxaloacetate [RHEA:46012]

Sub-pathway: isocitrate from oxaloacetate
Step 1 of 2: citrate synthase (unknown stereospecificity) (EC 2.3.3.16); citrate (Si)-synthase (EC 2.3.3.1). Genes: IDM49_03975 (A0A7H2BFJ0)
  oxaloacetate + acetyl-CoA + H2O = citrate + CoA + H(+) [RHEA:16845]
Step 2 of 2: aconitate hydratase (EC 4.2.1.3). Genes: acnA (IDM49_07210, A0A7H2BBJ8)
  citrate = D-threo-isocitrate [RHEA:10336]

Pathway: tricarboxylic acid cycle (carbohydrate metabolism) in Rothia terrae.
